Organism: Actinomadura syzygii. Proteins placed by automatic annotation (unreviewed entries).

Sub-pathway: 7,8-diaminononanoate from 8-amino-7-oxononanoate (SAM route)
Step 1 of 1: adenosylmethionine--8-amino-7-oxononanoate transaminase (EC 2.6.1.62). Genes: bioA (FXF65_13295, A0A5D0UBW5)
  (8S)-8-amino-7-oxononanoate + S-adenosyl-L-methionine = S-adenosyl-4-methylsulfanyl-2-oxobutanoate + (7R,8S)-7,8-diammoniononanoate [RHEA:16861]

Sub-pathway: biotin from 7,8-diaminononanoate
Step 1 of 2: dethiobiotin synthase (EC 6.3.3.3). Genes: bioD (FXF65_19925, A0A5D0U865)
  (7R,8S)-7,8-diammoniononanoate + CO2 + ATP = (4R,5S)-dethiobiotin + ADP + phosphate + 3 H(+) [RHEA:15805]
Step 2 of 2: biotin synthase (EC 2.8.1.6). Genes: bioB (FXF65_19930, A0A5D0U7E9)
  (4R,5S)-dethiobiotin + (sulfur carrier)-SH + 2 reduced [2Fe-2S]-[ferredoxin] + 2 S-adenosyl-L-methionine = (sulfur carrier)-H + biotin + 2 5'-deoxyadenosine + 2 L-methionine + 2 oxidized [2Fe-2S]-[ferredoxin] [RHEA:22060]

Pathway: biotin biosynthesis (cofactor biosynthesis) in Actinomadura syzygii.
